One subsystem of AGORA2 Kandleria vitulina DSM 20405, a genome-scale metabolic model of Kandleria vitulina DSM 20405, version 2.01: 120 reactions and 110 genes.
Reactions are grouped by the subsystem they have in other AGORA2 strains.

- ATP + H2O -> ADP + H+ + phosphate in the cytoplasm. Demand for ATP, Cytosolic, no gene assigned.
- -> DNA replication in the cytoplasm. DNA replication, encoded by g.241318.CDS.1159 and g.241318.CDS.531 and unknown gene and g.241318.CDS.736 and g.241318.CDS.433 and g.241318.CDS.567 and g.241318.CDS.612 and g.241318.CDS.744 and g.241318.CDS.885 and g.241318.CDS.1551 and g.241318.CDS.1990 and g.241318.CDS.916 and g.241318.CDS.227 and g.241318.CDS.875 and g.241318.CDS.2028 and g.241318.CDS.1374 and (g.241318.CDS.545 or g.241318.CDS.250) and g.241318.CDS.38 and g.241318.CDS.791 and g.241318.CDS.1721 and (g.241318.CDS.1921 or g.241318.CDS.1383) and g.241318.CDS.1231 and (g.241318.CDS.1787 or g.241318.CDS.888).
- -> Protein biosynthesis in the cytoplasm. Protein biosynthesis, encoded by g.241318.CDS.1331 and g.241318.CDS.1247 and g.241318.CDS.869 and g.241318.CDS.1474 and g.241318.CDS.1150 and g.241318.CDS.427 and g.241318.CDS.1401 and g.241318.CDS.2055 and (g.241318.CDS.257 or g.241318.CDS.1140) and g.241318.CDS.210 and g.241318.CDS.1224 and g.241318.CDS.1580 and g.241318.CDS.1446 and g.241318.CDS.43 and g.241318.CDS.1094 and g.241318.CDS.1739 and g.241318.CDS.175 and g.241318.CDS.1435 and g.241318.CDS.529 and unknown gene and g.241318.CDS.405 and g.241318.CDS.485 and g.241318.CDS.1869 and (g.241318.CDS.725 or g.241318.CDS.2038) and g.241318.CDS.2063 and g.241318.CDS.718 and g.241318.CDS.993 and g.241318.CDS.651 and g.241318.CDS.1417 and g.241318.CDS.297 and g.241318.CDS.716 and g.241318.CDS.1009 and g.241318.CDS.167 and unknown gene and g.241318.CDS.706 and g.241318.CDS.1129 and g.241318.CDS.1352 and g.241318.CDS.2007 and g.241318.CDS.1604 and g.241318.CDS.585 and g.241318.CDS.1858 and g.241318.CDS.1105 and g.241318.CDS.856 and g.241318.CDS.1126 and g.241318.CDS.1058 and g.241318.CDS.1748 and g.241318.CDS.281 and g.241318.CDS.783 and g.241318.CDS.324 and g.241318.CDS.1663 and g.241318.CDS.771 and g.241318.CDS.1878 and g.241318.CDS.1022 and g.241318.CDS.419 and g.241318.CDS.1577 and g.241318.CDS.1845 and g.241318.CDS.1326 and g.241318.CDS.1415 and g.241318.CDS.409 and g.241318.CDS.846 and g.241318.CDS.1201 and g.241318.CDS.1144 and g.241318.CDS.1341 and g.241318.CDS.1603 and g.241318.CDS.1880 and g.241318.CDS.1897 and g.241318.CDS.575 and unknown gene and g.241318.CDS.1293 and g.241318.CDS.971 and g.241318.CDS.346 and g.241318.CDS.1282 and g.241318.CDS.242 and g.241318.CDS.440 and g.241318.CDS.1062 and g.241318.CDS.1922 and g.241318.CDS.812.
- -> RNA transcription in the cytoplasm. RNA transcription, encoded by g.241318.CDS.652 and g.241318.CDS.1108 and unknown gene and g.241318.CDS.708 and unknown gene and g.241318.CDS.1429 and g.241318.CDS.1499 and g.241318.CDS.1590 and g.241318.CDS.1222 and g.241318.CDS.604 and unknown genes and g.241318.CDS.1175.
Boundary reactions, cytoplasm, leaves the system: 2-(Hydroxymethyl)phenol; 5-Methylthio-D-ribose; Hydroquinone; L-homocysteine; teichuronic acid (GlcA + GalNac, 45 repeating unit).
Boundary reactions, cytoplasm, both ways: 4,5-dihydroxy-2,3-pentanedione; Produced biomass; Peptidoglycan polymer (n-1 subunits).
Boundary reactions, extracellular, both ways: meso-2,6-Diaminoheptanedioate; Acetate; Acetaldehyde; N-acetyl-D-glucosamine; L-alanyl-L-aspartate; L-alanyl-L-glutamine; L-alanyl-L-glutamate; L-alanylglycine; L-alanyl-L-histidine; L-alanyl-L-leucine; L-alanyl-L-threonine; L-arabinose; Arbutin; L-arginine; Biotin; calcium(2+); Cadmium; cellobiose; L-cysteinylglycine; Chloride; Carbon dioxide; Co2+; chromate; Cu2+; Ethanol; Fe2+; Fe3+; Folate; Formate; D-Fructose; D-Galactose; galactitol; D-Glucosamine; D-glucose; L-glutamine; L-glutamate; Glycyl-L-asparagine; Glycyl-L-aspartate; glycine betaine; Gly-Cys; Glycyl-L-glutamine; Glycyl-L-glutamate; Glycylleucine; Glycyl-L-methionine; Glycylphenylalanine; Glycylproline; Glycyl-L-tyrosine; Guanine; proton; Water; Hg2+; Hypoxanthine; L-isoleucine; potassium; D-lactate; L-lactate; Lactose; L-leucine; L-lysine; Maltose; Maltohexaose; maltotriose; D-Mannose; mannotriose (beta-1,4); Melibiose; D-Methionine; L-methionine; L-methionyl-L-alanine; L-Methionine Sulfoxide; magnesium; Mn2+; D-Mannitol; Menaquinone 8; Sodium; Nicotinate; Ammonium; O2; octadecanoate (n-C18:0); Ornithine; Lead; L-phenylalanine; Protoheme; hydrogenphosphate; (R)-Pantothenate; Phenylpropanoate; L-proline; Putrescine; Pyridoxamine; Pyridoxal; Pyridoxine; Riboflavin; Salicin; D-glucitol; Siroheme; sulfate; Spermidine; starch, structure 1 (1,6-{7[1,4-Glc], 4[1,4-Glc]}); starch, structure 2 (1,6-{2[1,4-Glc], [1,4-Glc]}); Stachyose; Succinate; Sucrose; Thiamin; Trehalose; L-tyrosine; uracil; L-valine; aldehydo-D-xylose; Zinc.

Genes: g.241318.CDS.1159, g.241318.CDS.531, g.241318.CDS.736, g.241318.CDS.433, g.241318.CDS.567, g.241318.CDS.612, g.241318.CDS.744, g.241318.CDS.885, g.241318.CDS.1551, g.241318.CDS.1990, g.241318.CDS.916, g.241318.CDS.227, g.241318.CDS.875, g.241318.CDS.2028, g.241318.CDS.1374, g.241318.CDS.545, g.241318.CDS.250, g.241318.CDS.38, g.241318.CDS.791, g.241318.CDS.1721, g.241318.CDS.1921, g.241318.CDS.1383, g.241318.CDS.1231, g.241318.CDS.1787, g.241318.CDS.888, g.241318.CDS.1331, g.241318.CDS.1247, g.241318.CDS.869, g.241318.CDS.1474, g.241318.CDS.1150, g.241318.CDS.427, g.241318.CDS.1401, g.241318.CDS.2055, g.241318.CDS.257, g.241318.CDS.1140, g.241318.CDS.210, g.241318.CDS.1224, g.241318.CDS.1580, g.241318.CDS.1446, g.241318.CDS.43, g.241318.CDS.1094, g.241318.CDS.1739, g.241318.CDS.175, g.241318.CDS.1435, g.241318.CDS.529, g.241318.CDS.405, g.241318.CDS.485, g.241318.CDS.1869, g.241318.CDS.725, g.241318.CDS.2038, g.241318.CDS.2063, g.241318.CDS.718, g.241318.CDS.993, g.241318.CDS.651, g.241318.CDS.1417, g.241318.CDS.297, g.241318.CDS.716, g.241318.CDS.1009, g.241318.CDS.167, g.241318.CDS.706, g.241318.CDS.1129, g.241318.CDS.1352, g.241318.CDS.2007, g.241318.CDS.1604, g.241318.CDS.585, g.241318.CDS.1858, g.241318.CDS.1105, g.241318.CDS.856, g.241318.CDS.1126, g.241318.CDS.1058, g.241318.CDS.1748, g.241318.CDS.281, g.241318.CDS.783, g.241318.CDS.324, g.241318.CDS.1663, g.241318.CDS.771, g.241318.CDS.1878, g.241318.CDS.1022, g.241318.CDS.419, g.241318.CDS.1577, g.241318.CDS.1845, g.241318.CDS.1326, g.241318.CDS.1415, g.241318.CDS.409, g.241318.CDS.846, g.241318.CDS.1201, g.241318.CDS.1144, g.241318.CDS.1341, g.241318.CDS.1603, g.241318.CDS.1880, g.241318.CDS.1897, g.241318.CDS.575, g.241318.CDS.1293, g.241318.CDS.971, g.241318.CDS.346, g.241318.CDS.1282, g.241318.CDS.242, g.241318.CDS.440, g.241318.CDS.1062, g.241318.CDS.1922, g.241318.CDS.812, g.241318.CDS.652, g.241318.CDS.1108, g.241318.CDS.708, g.241318.CDS.1429, g.241318.CDS.1499, g.241318.CDS.1590, g.241318.CDS.1222, g.241318.CDS.604, g.241318.CDS.1175

Subsystem: Exchange/demand reaction